# Chromatin organisation > nucleosome remodeling > SWI/SNF chromatin remodeling complexes > core modules

Organism: Punica granatum
Source: MapMan bin assignment (PLAZA 5.0)

Chromatin organisation > nucleosome remodeling > SWI/SNF chromatin remodeling complexes > core modules > ATPase component SYD/BRM/MINU (3):
PGR031G3697 PGR042G2589 PGR142G0455

Chromatin organisation > nucleosome remodeling > SWI/SNF chromatin remodeling complexes > core modules > component SWI3 (4):
PGR042G2649, PGR083G0789, PGR083G2801, PGR142G3772

Chromatin organisation > nucleosome remodeling > SWI/SNF chromatin remodeling complexes > core modules > component SWP73 (2):
- PGR044G2435
- PGR083G2711

Chromatin organisation > nucleosome remodeling > SWI/SNF chromatin remodeling complexes > core modules > component ARP7 (1):
PGR031G0654

Chromatin organisation > nucleosome remodeling > SWI/SNF chromatin remodeling complexes > core modules > component BSH (1):
PGR031G3724

Identifier: 12.4.1.1
Parent bin: Chromatin organisation > nucleosome remodeling > SWI/SNF chromatin remodeling complexes
Child terms with annotated genes: Chromatin organisation > nucleosome remodeling > SWI/SNF chromatin remodeling complexes > core modules > ATPase component SYD/BRM/MINU (3); Chromatin organisation > nucleosome remodeling > SWI/SNF chromatin remodeling complexes > core modules > component SWI3 (4); Chromatin organisation > nucleosome remodeling > SWI/SNF chromatin remodeling complexes > core modules > component SWP73 (2); Chromatin organisation > nucleosome remodeling > SWI/SNF chromatin remodeling complexes > core modules > component ARP7 (1); Chromatin organisation > nucleosome remodeling > SWI/SNF chromatin remodeling complexes > core modules > component BSH (1)
